4-aminobutanoate degradation in Buphagus erythrorhynchus

Class: Amino-acid degradation. Proteins placed by automatic annotation (unreviewed entries).

Member: succinate-semialdehyde dehydrogenase (NAD(+)) (EC 1.2.1.24); succinate-semialdehyde dehydrogenase [NAD(P)(+)] (EC 1.2.1.16). Genes: Aldh5a1 (BUPERY_R10237, A0A7L3HF10)
  succinate semialdehyde + NAD(+) + H2O = succinate + NADH + 2 H(+) [RHEA:13217]
